Organism: Thalassotalea mangrovi. Proteins placed by automatic annotation (unreviewed entries).

Sub-pathway: N-formimidoyl-L-glutamate from L-histidine
Step 1 of 3: histidine ammonia-lyase (EC 4.3.1.3). Genes: hutH (E8M12_15610, A0A4V5NWF3)
  L-histidine = trans-urocanate + NH4(+) [RHEA:21232]
Step 2 of 3: urocanate hydratase (EC 4.2.1.49). Genes: hutU (E8M12_15605, A0A4U1B1R1)
  4-imidazolone-5-propanoate = trans-urocanate + H2O [RHEA:13101]
Step 3 of 3: imidazolonepropionase (EC 3.5.2.7). Genes: hutI (E8M12_15395, A0A4U1B1W3)
  4-imidazolone-5-propanoate + H2O = N-formimidoyl-L-glutamate [RHEA:23660]

Pathway: L-histidine degradation into L-glutamate (amino-acid degradation) in Thalassotalea mangrovi.
